Organism: Acetobacter lovaniensis. Proteins placed by automatic annotation (unreviewed entries).

Sub-pathway: iminoaspartate from L-aspartate (dehydrogenase route)
Step 1 of 1: aspartate dehydrogenase (EC 1.4.1.21). Genes: nadX (HNR55_003259, A0A841QJQ5)
  L-aspartate + NADP(+) + H2O = oxaloacetate + NH4(+) + NADPH + H(+) [RHEA:11784]
  L-aspartate + NAD(+) + H2O = oxaloacetate + NH4(+) + NADH + H(+) [RHEA:11788]

Sub-pathway: quinolinate from iminoaspartate
Step 1 of 1: quinolinate synthase (EC 2.5.1.72). Genes: nadA (HNR55_001308, A0A841QF62)
  iminosuccinate + dihydroxyacetone phosphate = quinolinate + phosphate + 2 H2O + H(+) [RHEA:25888]

Sub-pathway: nicotinate D-ribonucleotide from quinolinate
Step 1 of 1: nicotinate-nucleotide diphosphorylase (carboxylating) (EC 2.4.2.19). Genes: HNR55_001309 (A0A841QEA5)
  nicotinate beta-D-ribonucleotide + CO2 + diphosphate = quinolinate + 5-phospho-alpha-D-ribose 1-diphosphate + 2 H(+) [RHEA:12733]

Sub-pathway: deamido-NAD(+) from nicotinate D-ribonucleotide
Step 1 of 1: nicotinate-nucleotide adenylyltransferase (EC 2.7.7.18). Genes: nadD (HNR55_002645, A0A841QHK0)
  nicotinate beta-D-ribonucleotide + ATP + H(+) = deamido-NAD(+) + diphosphate [RHEA:22860]

Sub-pathway: NAD(+) from deamido-NAD(+) (L-Gln route)
Step 1 of 1: NAD(+) synthase (glutamine-hydrolyzing) (EC 6.3.5.1). Genes: nadE (HNR55_002451, A0A841QFR7)
  deamido-NAD(+) + L-glutamine + ATP + H2O = L-glutamate + AMP + diphosphate + NAD(+) + H(+) [RHEA:24384]

Pathway: NAD(+) biosynthesis (cofactor biosynthesis) in Acetobacter lovaniensis.
